A KEGG organism pathway
Organism: Arabidopsis thaliana (thale cress) (Eukaryotes > Plants > Eudicots > Mustard family)

Genes:
CUL2 (AT1G02980): cullin 2 [K03347]
MAC3A (AT1G04510): MOS4-associated complex 3A [K10599; EC 2.3.2.27]
AT1G06590: anaphase-promoting complex subunit [K03352]
AT1G08910: zinc ion binding protein [K04706; EC 2.3.2.-]
SK18 (AT1G10230): E3 ubiquitin ligase SCF complex subunit SKP1/ASK1 family protein [K03094]
UBC1 (AT1G14400): ubiquitin carrier protein 1 [K10573; EC 2.3.2.23]
UBC36 (AT1G16890): ubiquitin-conjugating enzyme 36 [K10580; EC 2.3.2.23]
UBC34 (AT1G17280): ubiquitin-conjugating enzyme 34 [K04554; EC 2.3.2.23]
AT1G19750: Transducin/WD40 repeat-like superfamily protein [K10570]
SK4 (AT1G20140): SKP1-like 4 [K03094]
SKP2A (AT1G21410): F-box/RNI-like superfamily protein [K03875]
AT1G23410: Ribosomal protein S27a / Ubiquitin family protein [K02977]
CUL3 (AT1G26830): cullin 3 [K03869]
ATCSA-1 (AT1G27840): Transducin/WD40 repeat-like superfamily protein [K10570]
UBC31 (AT1G36340): ubiquitin-conjugating enzyme 31 [K06689; EC 2.3.2.23]
AT1G43140: Cullin family protein [K03347]
ATUBC2-1 (AT1G45050): Ubiquitin-conjugating enzyme family protein [K10688; EC 2.3.2.23, 2.3.2.25]
UBC20 (AT1G50490): ubiquitin-conjugating enzyme 20 [K06688; EC 2.3.2.23]
AT1G53023: Ubiquitin-conjugating enzyme family protein [K10581; EC 2.3.2.24]
AT1G53025: Ubiquitin-conjugating enzyme family protein [K10581; EC 2.3.2.24]
AT1G53930: Ubiquitin-like superfamily protein [K08770]
UBQ12 (AT1G55060): ubiquitin 12 [K08770]
UPL1 (AT1G55860): LOW protein: E3 ubiquitin ligase-like protein [K10592; EC 2.3.2.26]
AT1G59790: Cullin family protein [K03347]
AT1G59800: Cullin family protein [K03347]
UBC5 (AT1G63800): ubiquitin-conjugating enzyme 5 [K10576; EC 2.3.2.23]
UBC28 (AT1G64230): ubiquitin-conjugating enzyme 28 [K06689; EC 2.3.2.23]
Hrd1B (AT1G65040): RING/U-box superfamily protein [K10601; EC 2.3.2.27]
UBQ13 (AT1G65350): ubiquitin 13 [K08770]
AT1G66620: Protein with RING/U-box and TRAF-like domain [K04506; EC 2.3.2.27]
AT1G66630: Protein with RING/U-box and TRAF-like domain [K04506; EC 2.3.2.27]
AT1G66650: Protein with RING/U-box and TRAF-like domain [K04506; EC 2.3.2.27]
AT1G66660: Protein with RING/U-box and TRAF-like domain [K04506; EC 2.3.2.27]
CUL3B (AT1G69670): cullin 3B [K03869]
UPL2 (AT1G70320): ubiquitin-protein ligase 2 [K10592; EC 2.3.2.26]
BNS (AT1G73177): bonsai [K12456]
UBC16 (AT1G75440): ubiquitin-conjugating enzyme 16 [K10688; EC 2.3.2.23, 2.3.2.25]
SKP1 (AT1G75950): S phase kinase-associated protein 1 [K03094]
SKP2B (AT1G77000): RNI-like superfamily protein [K03875]
APC6 (AT1G78770): anaphase promoting complex 6 [K03353]
UBC35 (AT1G78870): ubiquitin-conjugating enzyme 35 [K10580; EC 2.3.2.23]
UBC2 (AT2G02760): ubiquiting-conjugating enzyme 2 [K10573; EC 2.3.2.23]
SK19 (AT2G03160): SKP1-like 19 [K03094]
SK14 (AT2G03170): SKP1-like 14 [K03094]
SK16 (AT2G03190): SKP1-like 16 [K03094]
APC2 (AT2G04660): anaphase-promoting complex/cyclosome 2 [K03349]
UBC29 (AT2G16740): ubiquitin-conjugating enzyme 29 [K06689; EC 2.3.2.23]
UBC23 (AT2G16920): ubiquitin-conjugating enzyme 23 [K10581; EC 2.3.2.24]
APC10 (AT2G18290): anaphase promoting complex 10 [K03357]
AT2G18600: Ubiquitin-conjugating enzyme family protein [K10579; EC 2.3.2.34]
HBT (AT2G20000): CDC27 family protein [K03350]
MEO (AT2G20160): E3 ubiquitin ligase SCF complex subunit SKP1/ASK1 family protein [K03094]
SAE2 (AT2G21470): SUMO-activating enzyme 2 [K10685; EC 6.2.1.45]
SK3 (AT2G25700): SKP1-like 3 [K03094]
UBA1 (AT2G30110): ubiquitin-activating enzyme 1 [K03178; EC 6.2.1.45]
AT2G32790: Ubiquitin-conjugating enzyme family protein [K10577]
COP1 (AT2G32950): Transducin/WD40 repeat-like superfamily protein [K10143; EC 2.3.2.27]
MAC3B (AT2G33340): MOS4-associated complex 3B [K10599; EC 2.3.2.27]
PHO2 (AT2G33770): phosphate 2 [K10581; EC 2.3.2.24]
AT2G36170: 60S ribosomal protein L40-1 [K02927]
APC7 (AT2G39090): tetratricopeptide repeat (TPR)-containing protein [K03354]
AT2G41980: Protein with RING/U-box and TRAF-like domain [K04506; EC 2.3.2.27]
UBC6 (AT2G46030): ubiquitin-conjugating enzyme 6 [K10576; EC 2.3.2.23]
UBQ6 (AT2G47110): ubiquitin 6 [K02977]
APC11 (AT3G05870): anaphase-promoting complex/cyclosome 11 [K03358]
CHIP (AT3G07370): carboxyl terminus of HSC70-interacting protein [K09561; EC 2.3.2.27]
UBC11 (AT3G08690): ubiquitin-conjugating enzyme 11 [K06689; EC 2.3.2.23]
UBC12 (AT3G08700): ubiquitin-conjugating enzyme 12 [K06689; EC 2.3.2.23]
UBQ8 (AT3G09790): ubiquitin 8 [K08770]
FUS9 (AT3G13550): Ubiquitin-conjugating enzyme family protein [K20217; EC 2.3.2.23]
AT3G13672: TRAF-like superfamily protein [K04506; EC 2.3.2.27]
UBC25 (AT3G15355): ubiquitin-conjugating enzyme 25 [K10581; EC 2.3.2.24]
Hrd1A (AT3G16090): RING/U-box superfamily protein [K10601; EC 2.3.2.27]
CDC27a (AT3G16320): Tetratricopeptide repeat (TPR)-like superfamily protein [K03350]
UBC32 (AT3G17000): ubiquitin-conjugating enzyme 32 [K10578; EC 2.3.2.23]
UPL6 (AT3G17205): ubiquitin protein ligase 6 [K10589; EC 2.3.2.26]
UBC19 (AT3G20060): ubiquitin-conjugating enzyme19 [K06688; EC 2.3.2.23]
SK8 (AT3G21830): SKP1-like 8 [K03094]
SK7 (AT3G21840): SKP1-like 7 [K03094]
SK9 (AT3G21850): SKP1-like 9 [K03094]
SK10 (AT3G21860): SKP1-like 10 [K03094]
SK15 (AT3G25650): SKP1-like 15 [K03094]
AT3G42830: RING/U-box superfamily protein [K03868; EC 2.3.2.32]
UBC13 (AT3G46460): ubiquitin-conjugating enzyme 13 [K10575; EC 2.3.2.23]
AT3G46910: Cullin family protein [K10609]
APC8 (AT3G48150): anaphase-promoting complex subunit 8 [K03355]
UBQ1 (AT3G52590): ubiquitin extension protein 1 [K02927]
SK6 (AT3G53060): SKP1-like 6 [K03094]
UPL7 (AT3G53090): ubiquitin-protein ligase 7 [K10588; EC 2.3.2.26]
UBC14 (AT3G55380): ubiquitin-conjugating enzyme 14 [K10575; EC 2.3.2.23]
SCE1 (AT3G57870): sumo conjugation enzyme 1 [K10577]
SINAT2 (AT3G58040): uncharacterized protein [K04506; EC 2.3.2.27]
SK13 (AT3G60010): SKP1-like 13 [K03094]
SK5 (AT3G60020): SKP1-like 5 [K03094]
AT3G61790: Protein with RING/U-box and TRAF-like domain [K04506; EC 2.3.2.27]
UBQ5 (AT3G62250): ubiquitin 5 [K02977]
AT3G62970: zinc finger (C3HC4-type RING finger) family protein [K10144; EC 2.3.2.27]
CUL1 (AT4G02570): cullin 1 [K03347]
UBQ14 (AT4G02890): Ubiquitin family protein [K08770]
UBQ11 (AT4G05050): ubiquitin 11 [K08770]
UBQ10 (AT4G05320): polyubiquitin 10 [K08770]
DDB1A (AT4G05420): damaged DNA binding protein 1A [K10610]
DET1 (AT4G10180): light-mediated development protein 1 / deetiolated1 (DET1) [K10571]
CCS52A2 (AT4G11920): cell cycle switch protein 52 A2 [K03364]
AT4G12100: Cullin family protein [K10609]
DDB1B (AT4G21100): damaged DNA binding protein 1B [K10610]
APC4 (AT4G21530): Transducin/WD40 repeat-like superfamily protein [K03351]
FZR2 (AT4G22910): FIZZY-related 2 [K03364]
SAE1A (AT4G24940): SUMO-activating enzyme 1A [K10684; EC 6.2.1.45]
AT4G27880: Protein with RING/U-box and TRAF-like domain [K04506; EC 2.3.2.27]
UBC9 (AT4G27960): ubiquitin conjugating enzyme 9 [K10577]
CDC20.2 (AT4G33260): Transducin family protein / WD-40 repeat family protein [K03363]
CDC20.1 (AT4G33270): Transducin family protein / WD-40 repeat family protein [K03363]
SK11 (AT4G34210): SKP1-like 11 [K03094]
SK12 (AT4G34470): SKP1-like 12 [K03094]
UBC17 (AT4G36410): ubiquitin-conjugating enzyme 17 [K10688; EC 2.3.2.23, 2.3.2.25]
RCE1 (AT4G36800): RUB1 conjugating enzyme 1 [K10579; EC 2.3.2.34]
KAK (AT4G38600): HECT ubiquitin protein ligase family protein KAK [K10590; EC 2.3.2.26]
UPL4 (AT5G02880): ubiquitin-protein ligase 4 [K10590; EC 2.3.2.26]
UBQ3 (AT5G03240): polyubiquitin 3 [K08770]
UBC22 (AT5G05080): ubiquitin-conjugating enzyme 22 [K10583; EC 2.3.2.23]
EMB2771 (AT5G05560): E3 ubiquitin ligase [K03348]
UBA_2 (AT5G06460): ubiquitin activating enzyme 2 [K03178; EC 6.2.1.45]
FZR3 (AT5G13840): FIZZY-related 3 [K03364]
AT5G15400: U-box domain-containing protein [K10597; EC 2.3.2.27]
AT5G18650: CHY-type/CTCHY-type/RING-type Zinc finger protein [K10144; EC 2.3.2.27]
ECR1 (AT5G19180): E1 C-terminal related 1 [K10686; EC 6.2.1.64]
RBX1 (AT5G20570): RING-box 1 [K03868; EC 2.3.2.32]
UBQ4 (AT5G20620): ubiquitin 4 [K08770]
AT5G22920: CHY-type/CTCHY-type/RING-type Zinc finger protein [K10144; EC 2.3.2.27]
RUP2 (AT5G23730): Transducin/WD40 repeat-like superfamily protein [K10143; EC 2.3.2.27]
AT5G25560: CHY-type/CTCHY-type/RING-type Zinc finger protein [K10144; EC 2.3.2.27]
CDC20.4 (AT5G26900): Transducin family protein / WD-40 repeat family protein [K03363]
CDC20.3 (AT5G27080): cell division cycle 20.2, cofactor of APC complex-like protein [K03363]
CDC20.5 (AT5G27570): cell division cycle 20.2, cofactor of APC complex-like protein [K03363]
AT5G27945: Transducin/WD40 repeat-like superfamily protein [K03363]
UBQ9 (AT5G37640): ubiquitin 9 [K08770]
AT5G37870: Protein with RING/U-box and TRAF-like domain [K04506; EC 2.3.2.27]
AT5G37890: Protein with RING/U-box and TRAF-like domain [K04506; EC 2.3.2.27]
AT5G37900: TRAF-like superfamily protein [K04506; EC 2.3.2.27]
AT5G37910: Protein with RING/U-box and TRAF-like domain [K04506; EC 2.3.2.27]
AT5G37930: Protein with RING/U-box and TRAF-like domain [K04506; EC 2.3.2.27]
UBC4 (AT5G41340): ubiquitin conjugating enzyme 4 [K10576; EC 2.3.2.23]
AT5G41580: RING/U-box superfamily protein [K04706; EC 2.3.2.-]
UBC8 (AT5G41700): ubiquitin conjugating enzyme 8 [K06689; EC 2.3.2.23]
AT5G42190: E3 ubiquitin ligase SCF complex subunit SKP1/ASK1 family protein [K03094]
UBC18 (AT5G42990): ubiquitin-conjugating enzyme 18 [K10688; EC 2.3.2.23, 2.3.2.25]
CUL4 (AT5G46210): cullin4 [K10609]
UBC33 (AT5G50430): ubiquitin-conjugating enzyme 33 [K04554; EC 2.3.2.23]
SAE1B (AT5G50580): SUMO-activating enzyme 1B [K10684; EC 6.2.1.45]
SAE1B (AT5G50680): SUMO activating enzyme 1B [K10684; EC 6.2.1.45]
UBC27 (AT5G50870): ubiquitin-conjugating enzyme 27 [K04649; EC 2.3.2.23]
RUP1 (AT5G52250): Transducin/WD40 repeat-like superfamily protein [K10143; EC 2.3.2.27]
UBC10 (AT5G53300): ubiquitin-conjugating enzyme 10 [K06689; EC 2.3.2.23]
AT5G53360: TRAF-like superfamily protein [K04506; EC 2.3.2.27]
UBC30 (AT5G56150): ubiquitin-conjugating enzyme 30 [K06689; EC 2.3.2.23]
DDB2 (AT5G58760): damaged DNA binding 2 [K10140]
AT5G59140: BTB/POZ domain-containing protein [K03872]
UBC7 (AT5G59300): ubiquitin-conjugating enzyme E2 [K10575; EC 2.3.2.23]
UBC3 (AT5G62540): ubiquitin-conjugating enzyme 3 [K10573; EC 2.3.2.23]
AT5G62800: Protein with RING/U-box and TRAF-like domain [K04506; EC 2.3.2.27]
AT5G65740: zinc ion binding protein [K10606; EC 2.3.2.27]
PUB49 (AT5G67530): plant U-box 49 [K10598; EC 5.2.1.8]

This pathway is Ubiquitin mediated proteolysis - Arabidopsis thaliana (thale cress).
KEGG pathway ath04120
Class: Genetic Information Processing > Folding, sorting and degradation

Protein ubiquitination plays an important role in eukaryotic cellular processes. It mainly functions as a signal for 26S proteasome dependent protein degradation. The addition of ubiquitin to proteins being degraded is performed by a reaction cascade consisting of three enzymes, named E1 (ubiquitin activating enzyme), E2 (ubiquitin conjugating enzyme), and E3 (ubiquitin ligase). Each E3 has specificity to its substrate, or proteins to be targeted by ubiquitination. Many E3s are discovered in eukaryotes and they are classified into four types: HECT type, U-box type, single RING-finger type, and multi-subunit RING-finger type. Multi-subunit RING-finger E3s are exemplified by cullin-Rbx E3s and APC/C. They consist of a RING-finger-containing subunit (RBX1 or RBX2) that functions to bind E2s, a scaffold-like cullin molecule, adaptor proteins, and a target recognizing subunit that binds substrates.

Related pathways:
Proteasome

References:
Kamura T. [Cullin-based E3 family] Tanpakushitsu Kakusan Koso 51:1167-72 (2006)
Matsuda N. [Overview: hereditary disorders caused by dysfunction of ubiquitylation] Tanpakushitsu Kakusan Koso 51:1402-7 (2006) PMID:16922408 [Japanese]
Tokunaga F. [E2 ubiquitin-conjugating enzymes: structures and functions] Tanpakushitsu Kakusan Koso 51:1150-6 (2006) PMID:16922367 [Japanese]
Nalepa G et al. Drug discovery in the ubiquitin-proteasome system. Nat Rev Drug Discov 5:596-613 (2006) doi:10.1038/nrd2056
Hsu YJ and Goodman SR. Spectrin and ubiquitination: a review. Cell Mol Biol (Noisy-le-grand) Suppl 51:OL801-7 (2005)
Hatakeyama S and Nakayama KI. Ubiquitylation as a quality control system for intracellular proteins. J Biochem 134:1-8 (2003) doi:10.1093/jb/mvg106
Lee J and Zhou P. DCAFs, the missing link of the CUL4-DDB1 ubiquitin ligase. Mol Cell 26:775-80 (2007) doi:10.1016/j.molcel.2007.06.001
